NAD(+) biosynthesis in Candidatus Viadribacter manganicus

Class: Cofactor biosynthesis. Proteins placed by automatic annotation (unreviewed entries).

Sub-pathway: iminoaspartate from L-aspartate (oxidase route)
Step 1 of 1: L-aspartate oxidase (EC 1.4.3.16). Genes: ATE48_16450 (A0A1B1ALD0)
  L-aspartate + O2 = iminosuccinate + H2O2 [RHEA:25876]

Sub-pathway: quinolinate from iminoaspartate
Step 1 of 1: quinolinate synthase (EC 2.5.1.72). Genes: nadA (ATE48_16460, A0A1B1ALJ9)
  iminosuccinate + dihydroxyacetone phosphate = quinolinate + phosphate + 2 H2O + H(+) [RHEA:25888]

Sub-pathway: nicotinate D-ribonucleotide from quinolinate
Step 1 of 1: nicotinate-nucleotide diphosphorylase (carboxylating) (EC 2.4.2.19). Genes: ATE48_16445 (A0A1B1ALD5)
  nicotinate beta-D-ribonucleotide + CO2 + diphosphate = quinolinate + 5-phospho-alpha-D-ribose 1-diphosphate + 2 H(+) [RHEA:12733]

Sub-pathway: deamido-NAD(+) from nicotinate D-ribonucleotide
Step 1 of 1: nicotinate-nucleotide adenylyltransferase (EC 2.7.7.18). Genes: nadD (ATE48_09745, A0A1B1AN65)
  nicotinate beta-D-ribonucleotide + ATP + H(+) = deamido-NAD(+) + diphosphate [RHEA:22860]

Sub-pathway: NAD(+) from deamido-NAD(+) (L-Gln route)
Step 1 of 1: NAD(+) synthase (glutamine-hydrolyzing) (EC 6.3.5.1). Genes: nadE (ATE48_05900, A0A1B1AFZ5)
  deamido-NAD(+) + L-glutamine + ATP + H2O = L-glutamate + AMP + diphosphate + NAD(+) + H(+) [RHEA:24384]
